L-serine biosynthesis in Parasporobacterium paucivorans DSM 15970

Class: Amino-acid biosynthesis. Proteins placed by automatic annotation (unreviewed entries).

Sub-pathway: L-serine from 3-phospho-D-glycerate
Step 1 of 3: phosphoglycerate dehydrogenase (EC 1.1.1.95); 2-oxoglutarate reductase (EC 1.1.1.399). Genes: SAMN02745691_00463 (A0A1M6C3L6)
  (2R)-3-phosphoglycerate + NAD(+) = 3-phosphooxypyruvate + NADH + H(+) [RHEA:12641]
  (R)-2-hydroxyglutarate + NAD(+) = 2-oxoglutarate + NADH + H(+) [RHEA:49612]
Step 2 of 3: phosphoserine transaminase (EC 2.6.1.52). Genes: serC (SAMN02745691_00464, A0A1M6C4K3)
  O-phospho-L-serine + 2-oxoglutarate = 3-phosphooxypyruvate + L-glutamate [RHEA:14329]
  4-(phosphooxy)-L-threonine + 2-oxoglutarate = (R)-3-hydroxy-2-oxo-4-phosphooxybutanoate + L-glutamate [RHEA:16573]
